A KEGG organism pathway
Organism: Saccharopolyspora erythraea (Prokaryotes > Bacteria > Actinomycetota > Saccharopolyspora)
Projected from a reference pathway through KEGG orthologs, so not all of it need apply to this organism.

[Reaction sequence 1]
(1) Tetrahydrofolate <=> 5,10-Methylenetetrahydrofolate. 5,10-Methylenetetrahydrofolate + Glycine + H2O <=> Tetrahydrofolate + L-Serine (R00945, EC 2.1.2.1). Catalysed by glycine hydroxymethyltransferase: glyA2 (SACE_5702), glyA2 (SACE_4495).
(2) 5,10-Methylenetetrahydrofolate <=> 5,10-Methenyltetrahydrofolate. 5,10-Methylenetetrahydrofolate + NADP+ <=> 5,10-Methenyltetrahydrofolate + NADPH (R01220, EC 1.5.1.5). Catalysed by methylenetetrahydrofolate dehydrogenase (NADP+) / methenyltetrahydrofolate cyclohydrolase: folD (SACE_6651), folD (SACE_4498).
(3) 5,10-Methenyltetrahydrofolate <=> 10-Formyltetrahydrofolate. 5,10-Methenyltetrahydrofolate + H2O <=> 10-Formyltetrahydrofolate + H+ (R01655, EC 3.5.4.9). Catalysed by methylenetetrahydrofolate dehydrogenase (NADP+) / methenyltetrahydrofolate cyclohydrolase: folD; methenyltetrahydrofolate cyclohydrolase: SACE_4497.
(4) 10-Formyltetrahydrofolate <=> Tetrahydrofolate. Tetrahydrofolate + Formate + ATP <=> ADP + Orthophosphate + 10-Formyltetrahydrofolate (R00943, EC 6.3.4.3). Catalysed by formate--tetrahydrofolate ligase: fhs (SACE_5619).

[Further reactions]
  5-Methyltetrahydrofolate <=> Tetrahydrofolate. 5-Methyltetrahydrofolate + L-Homocysteine <=> Tetrahydrofolate + L-Methionine (R00946, EC 2.1.1.13). Catalysed by 5-methyltetrahydrofolate--homocysteine methyltransferase: metH (SACE_3898).
  Tetrahydrofolate <=> 5,10-Methylenetetrahydrofolate. [Protein]-S8-aminomethyldihydrolipoyllysine + Tetrahydrofolate <=> Dihydrolipoylprotein + 5,10-Methylenetetrahydrofolate + Ammonia (R04125, EC 2.1.2.10). Catalysed by glycine cleavage system T protein (aminomethyltransferase): gcvT (SACE_5701).
  5,10-Methylenetetrahydrofolate <=> Tetrahydrofolate. 5,10-Methylenetetrahydrofolate + dUMP + NADPH + H+ <=> Tetrahydrofolate + dTMP + NADP+ (R06613, EC 2.1.1.148). Catalysed by thymidylate synthase (FAD): thyX (SACE_5902).
  5,10-Methylenetetrahydrofolate => 5-Methyltetrahydrofolate. 5-Methyltetrahydrofolate + NAD+ <=> 5,10-Methylenetetrahydrofolate + NADH + H+ (R07168, EC 1.5.1.54). Catalysed by methylenetetrahydrofolate reductase (NADH): metF (SACE_1715), metF (SACE_5618), metF (SACE_3895).
  5,10-Methenyltetrahydrofolate => Folinic acid. Folinic acid <=> 5,10-Methenyltetrahydrofolate + H2O (R02300, EC 2.1.2.10). Catalysed by glycine cleavage system T protein (aminomethyltransferase): gcvT.
  Folinic acid => 5,10-Methenyltetrahydrofolate. ATP + Folinic acid + H+ <=> ADP + Orthophosphate + 5,10-Methenyltetrahydrofolate (R02301, EC 6.3.3.2). Catalysed by 5-formyltetrahydrofolate cyclo-ligase: SACE_0773.
  5,10-Methenyltetrahydrofolate => Tetrahydrofolate. 5'-Phosphoribosylglycinamide + 5,10-Methenyltetrahydrofolate + H2O <=> 5'-Phosphoribosyl-N-formylglycinamide + Tetrahydrofolate (R04326, EC 2.1.2.2). Catalysed by phosphoribosylglycinamide formyltransferase 1: purN (SACE_6665).
  10-Formyltetrahydrofolate => Tetrahydrofolate. 10-Formyltetrahydrofolate + H2O <=> Formate + Tetrahydrofolate (R00944, EC 3.5.1.10). Catalysed by formyltetrahydrofolate deformylase: purU (SACE_6982), purU-2 (SACE_4502).
  10-Formyltetrahydrofolate => Tetrahydrofolate. L-Methionyl-tRNA + 10-Formyltetrahydrofolate <=> Tetrahydrofolate + N-Formylmethionyl-tRNA (R03940, EC 2.1.2.9). Catalysed by methionyl-tRNA formyltransferase: fmt (SACE_2113), SACE_2691.
  10-Formyltetrahydrofolate <=> Tetrahydrofolate. 10-Formyltetrahydrofolate + 5'-Phosphoribosylglycinamide <=> Tetrahydrofolate + 5'-Phosphoribosyl-N-formylglycinamide (R04325, EC 2.1.2.2). Catalysed by phosphoribosylglycinamide formyltransferase 1: purN.
  10-Formyltetrahydrofolate <=> Tetrahydrofolate. 10-Formyltetrahydrofolate + 1-(5'-Phosphoribosyl)-5-amino-4-imidazolecarboxamide <=> Tetrahydrofolate + 1-(5'-Phosphoribosyl)-5-formamido-4-imidazolecarboxamide (R04560, EC 2.1.2.3). Catalysed by phosphoribosylaminoimidazolecarboxamide formyltransferase / IMP cyclohydrolase: purH (SACE_6664).

This pathway is One carbon pool by folate - Saccharopolyspora erythraea.
KEGG pathway sen00670
Class: Metabolism > Metabolism of cofactors and vitamins

[Modules complete in this genome]
  Methionine degradation (M00035)
  C1-unit interconversion, prokaryotes (M00140)
  Cysteine biosynthesis, homocysteine + serine => cysteine (M00338)
  Betaine biosynthesis, choline => betaine (M00555)
  Glycine cleavage system (M00621)
